Organism: Dictyobacter alpinus. Proteins placed by automatic annotation (unreviewed entries).

Sub-pathway: alpha-ribazole from 5,6-dimethylbenzimidazole
Step 1 of 2: nicotinate-nucleotide--dimethylbenzimidazole phosphoribosyltransferase (EC 2.4.2.21). Genes: cobT (KDA_05200, A0A402B110)
  5,6-dimethylbenzimidazole + nicotinate beta-D-ribonucleotide = alpha-ribazole 5'-phosphate + nicotinate + H(+) [RHEA:11196]

Pathway: alpha-ribazole biosynthesis (nucleoside biosynthesis) in Dictyobacter alpinus.
